Organism: Halorubrum aquaticum. Proteins placed by automatic annotation (unreviewed entries).

Sub-pathway: adenosylcobalamin from cob(II)yrinate a,c-diamide
Step 7 of 7: adenosylcobinamide-GDP ribazoletransferase (EC 2.7.8.26). Genes: cobS (SAMN04488066_10993, A0A1I3B6B5)
  alpha-ribazole 5'-phosphate + adenosylcob(III)inamide-GDP = adenosylcob(III)alamin 5'-phosphate + GMP + H(+) [RHEA:23560]
  alpha-ribazole + adenosylcob(III)inamide-GDP = adenosylcob(III)alamin + GMP + H(+) [RHEA:16049]

Not placed at a step:
Other members. Genes: cobD (SAMN04488066_10994, A0A1I3B5M8), cobQ (SAMN04488066_11762, A0A1I3C1H5)

Pathway: adenosylcobalamin biosynthesis (cofactor biosynthesis) in Halorubrum aquaticum.
